Ribosome - Rousettus aegyptiacus (Egyptian rousette)
KEGG pathway ray03010
Organism: Rousettus aegyptiacus (Egyptian rousette) (Eukaryotes > Animals > Mammals > Chiroptera)
Projected from a reference pathway through KEGG orthologs, so not all of it need apply to this organism.
Class: Genetic Information Processing > Translation

## Genes
118610195: 18S ribosomal RNA [K01979]
MRPL1 (107515523): large subunit ribosomal protein L1 [K02863]
MRPL10 (107520724): large subunit ribosomal protein L10 [K02864]
RPL10A (118615046): large subunit ribosomal protein L10Ae [K02865]
107511591: 60S ribosomal protein L10-like [K02866]
MRPL11 (107497479): large subunit ribosomal protein L11 [K02867]
RPL11 (107501018): large subunit ribosomal protein L11e [K02868]
107497757: large subunit ribosomal protein L12e [K02870]
RPL12 (107520229): large subunit ribosomal protein L12e [K02870]
MRPL13 (107516656): large subunit ribosomal protein L13 [K02871]
RPL13A (107498819): large subunit ribosomal protein L13Ae [K02872]
107516481: large subunit ribosomal protein L13e [K02873]
RPL13 (118611361): large subunit ribosomal protein L13e [K02873]
MRPL14 (107501971): large subunit ribosomal protein L14 [K02874]
RPL14 (107499649): large subunit ribosomal protein L14e [K02875]
MRPL15 (107500724): large subunit ribosomal protein L15 [K02876]
RPL15 (107500062): large subunit ribosomal protein L15e [K02877]
MRPL16 (107497325): large subunit ribosomal protein L16 [K02878]
MRPL17 (107506854): large subunit ribosomal protein L17 [K02879]
RPL17 (107504695): large subunit ribosomal protein L17e [K02880]
MRPL18 (107514731): large subunit ribosomal protein L18 [K02881]
RPL18A (107521790): large subunit ribosomal protein L18Ae [K02882]
RPL18 (107498848): large subunit ribosomal protein L18e [K02883]
MRPL19 (107502909): large subunit ribosomal protein L19 [K02884]
RPL19 (107520722): large subunit ribosomal protein L19e [K02885]
MRPL2 (107501965): large subunit ribosomal protein L2 [K02886]
MRPL20 (107510699): large subunit ribosomal protein L20 [K02887]
MRPL21 (107503448): large subunit ribosomal protein L21 [K02888]
RPL21 (107498594): large subunit ribosomal protein L21e [K02889]
107511937: large subunit ribosomal protein L21e [K02889]
MRPL22 (107521918): large subunit ribosomal protein L22 [K02890]
RPL22L1 (107501414): large subunit ribosomal protein L22e [K02891]
RPL22 (107521012): large subunit ribosomal protein L22e [K02891]
MRPL23 (107513199): large subunit ribosomal protein L23 [K02892]
RPL23A (107507783): large subunit ribosomal protein L23Ae [K02893]
RPL23 (107520723): large subunit ribosomal protein L23e [K02894]
MRPL24 (107521475): large subunit ribosomal protein L24 [K02895]
RPL24 (107510813): large subunit ribosomal protein L24e [K02896]
RSL24D1 (107517429): large subunit ribosomal protein L24e [K02896]
107503634: large subunit ribosomal protein L26e [K02898]
RPL26L1 (107511033): large subunit ribosomal protein L26e [K02898]
107513312: large subunit ribosomal protein L26e [K02898]
RPL26 (107515662): large subunit ribosomal protein L26e [K02898]
MRPL27 (107517607): large subunit ribosomal protein L27 [K02899]
RPL27 (107513856): large subunit ribosomal protein L27e [K02901]
MRPL28 (107506134): large subunit ribosomal protein L28 [K02902]
RPL28 (107515429): large subunit ribosomal protein L28e [K02903]
107521873: large subunit ribosomal protein L28e [K02903]
RPL29 (107504162): large subunit ribosomal protein L29e [K02905]
MRPL3 (107508468): large subunit ribosomal protein L3 [K02906]
MRPL30 (107517020): large subunit ribosomal protein L30 [K02907]
107520617: 60S ribosomal protein L30-like [K02908]
RPL31 (107517013): large subunit ribosomal protein L31e [K02910]
MRPL32 (107497283): large subunit ribosomal protein L32 [K02911]
107515865: 60S ribosomal protein L32-like [K02912]
MRPL33 (107511172): large subunit ribosomal protein L33 [K02913]
MRPL34 (107517214): large subunit ribosomal protein L34 [K02914]
RPL34 (107508834): large subunit ribosomal protein L34e [K02915]
MRPL35 (107506043): large subunit ribosomal protein L35 [K02916]
RPL35A (107505250): large subunit ribosomal protein L35Ae [K02917]
118603864: large subunit ribosomal protein L35Ae [K02917]
RPL35 (107506644): large subunit ribosomal protein L35e [K02918]
107503364: 60S ribosomal protein L37a-like [K02921]
RPL37 (107512440): large subunit ribosomal protein L37e [K02922]
RPL38 (107510262): large subunit ribosomal protein L38e [K02923]
RPL39 (107506648): large subunit ribosomal protein L39e [K02924]
RPL3 (107502084): large subunit ribosomal protein L3e [K02925]
RPL3L (107506069): large subunit ribosomal protein L3e [K02925]
MRPL4 (107515131): large subunit ribosomal protein L4 [K02926]
UBA52 (107503736): ubiquitin-60S ribosomal protein L40 [K02927]
107503842: LOW QUALITY PROTEIN: ubiquitin-like [K02927]
107516638: ubiquitin-large subunit ribosomal protein L40e [K02927]
107503619: large subunit ribosomal protein L44e [K02929]
RPL36AL (107518922): large subunit ribosomal protein L44e [K02929]
RPL4 (107508941): large subunit ribosomal protein L4e [K02930]
107519076: large subunit ribosomal protein L4e [K02930]
RPL5 (107504774): large subunit ribosomal protein L5e [K02932]
RPL6 (107513270): large subunit ribosomal protein L6e [K02934]
MRPL12 (107520278): large subunit ribosomal protein L7/L12 [K02935]
RPL7A (107514860): 60S ribosomal protein L7a [K02936]
RPL7 (107515184): large subunit ribosomal protein L7e [K02937]
RPL8 (107503480): large subunit ribosomal protein L8e [K02938]
MRPL9 (107500649): large subunit ribosomal protein L9 [K02939]
107511940: LOW QUALITY PROTEIN: 60S ribosomal protein L9-like [K02940]
107515686: LOW QUALITY PROTEIN: 60S ribosomal protein L9-like [K02940]
RPLP0 (107501231): large subunit ribosomal protein LP0 [K02941]
RPLP1 (107511430): large subunit ribosomal protein LP1 [K02942]
RPLP2 (107507333): large subunit ribosomal protein LP2 [K02943]
MRPS10 (107502009): small subunit ribosomal protein S10 [K02946]
RPS10 (107511958): small subunit ribosomal protein S10e [K02947]
MRPS11 (107514182): small subunit ribosomal protein S11 [K02948]
RPS11 (107498815): small subunit ribosomal protein S11e [K02949]
MRPS12 (107520961): small subunit ribosomal protein S12 [K02950]
RPS12 (107499945): small subunit ribosomal protein S12e [K02951]
RPS13 (107508036): small subunit ribosomal protein S13e [K02953]
MRPS14 (107515514): small subunit ribosomal protein S14 [K02954]
RPS14 (107497176): small subunit ribosomal protein S14e [K02955]
MRPS15 (107512069): small subunit ribosomal protein S15 [K02956]
RPS15 (107500916): small subunit ribosomal protein S15e [K02958]
MRPS16 (107516818): small subunit ribosomal protein S16 [K02959]
RPS16 (107521820): small subunit ribosomal protein S16e [K02960]
MRPS17 (107507455): small subunit ribosomal protein S17 [K02961]
RPS17 (107505340): small subunit ribosomal protein S17e [K02962]
MRPS18A (107501955): small subunit ribosomal protein S18 [K02963]
MRPS18C (107516452): small subunit ribosomal protein S18 [K02963]
RPS18 (107511981): small subunit ribosomal protein S18e [K02964]
118607881: small subunit ribosomal protein S18e [K02964]
RPS19 (107502586): small subunit ribosomal protein S19e [K02966]
MRPS2 (107504586): small subunit ribosomal protein S2 [K02967]
RPS20 (107500735): small subunit ribosomal protein S20e [K02969]
MRPS21 (107499052): small subunit ribosomal protein S21 [K02970]
RPS21 (107503676): small subunit ribosomal protein S21e [K02971]
RPS23 (107499259): small subunit ribosomal protein S23e [K02973]
RPS24 (107518073): small subunit ribosomal protein S24e [K02974]
RPS26 (107521283): small subunit ribosomal protein S26e [K02976]
107497131: ubiquitin-60S ribosomal protein L40-like [K02977]
RPS27A (107519689): ubiquitin-40S ribosomal protein S27a [K02977]
118610000: ubiquitin-small subunit ribosomal protein S27Ae [K02977]
118610021: ubiquitin-small subunit ribosomal protein S27Ae [K02977]
RPS27 (107509242): 40S ribosomal protein S27 [K02978]
RPS28 (107519919): small subunit ribosomal protein S28e [K02979]
107506296: small subunit ribosomal protein S29e [K02980]
RPS29 (107518924): small subunit ribosomal protein S29e [K02980]
RPS2 (107506065): small subunit ribosomal protein S2e [K02981]
107513013: small subunit ribosomal protein S2e [K02981]
107497482: small subunit ribosomal protein S30e [K02983]
FAU (107497507): small subunit ribosomal protein S30e [K02983]
RPS3A (107510745): small subunit ribosomal protein S3Ae [K02984]
RPS3 (107519184): small subunit ribosomal protein S3e [K02985]
107508147: 40S ribosomal protein S4, X isoform [K02987]
MRPS5 (107509939): small subunit ribosomal protein S5 [K02988]
RPS5 (107500482): small subunit ribosomal protein S5e [K02989]
MRPS6 (107520358): small subunit ribosomal protein S6 [K02990]
107511411: small subunit ribosomal protein S6e [K02991]
RPS6 (107518598): small subunit ribosomal protein S6e [K02991]
MRPS7 (107503778): small subunit ribosomal protein S7 [K02992]
107518605: small subunit ribosomal protein S7 [K02992]
RPS7 (107516265): small subunit ribosomal protein S7e [K02993]
RPS8 (107499395): small subunit ribosomal protein S8e [K02995]
107512109: small subunit ribosomal protein S8e [K02995]
MRPS9 (107509622): small subunit ribosomal protein S9 [K02996]
RPS9 (107503053): small subunit ribosomal protein S9e [K02997]
RPSA (107499647): small subunit ribosomal protein SAe [K02998]
RACK1 (107517551): receptor of activated protein C kinase 1 [K14753]
MRPL58 (107503795): peptidyl-tRNA hydrolase ICT1, mitochondrial isoform X1 [K15033; EC 3.1.1.29]
MRPS18B (107498066): 28S ribosomal protein S18b, mitochondrial isoform X1 [K16174]
AURKAIP1 (107510701): aurora kinase A-interacting protein (small subunit ribosomal protein S38) [K16830]
MRPS22 (107513968): small subunit ribosomal protein S22 [K17401]
MRPS23 (107503028): small subunit ribosomal protein S23 [K17402]
MRPS24 (107512374): small subunit ribosomal protein S24 [K17403]
MRPS25 (107498669): small subunit ribosomal protein S25 [K17404]
MRPS26 (107510254): small subunit ribosomal protein S26 [K17405]
MRPS27 (107498702): small subunit ribosomal protein S27 [K17406]
MRPS28 (107514103): small subunit ribosomal protein S28 [K17407]
DAP3 (107521464): small subunit ribosomal protein S29 [K17408]
MRPS30 (107518977): small subunit ribosomal protein S30 [K17409]
MRPS31 (107497777): small subunit ribosomal protein S31 [K17410]
MRPS33 (107504054): small subunit ribosomal protein S33 [K17411]
MRPS34 (107506081): small subunit ribosomal protein S34 [K17412]
MRPS35 (107504688): small subunit ribosomal protein S35 [K17413]
KGD4 (107498730): small subunit ribosomal protein S36 [K17414]
MRPL37 (107497911): large subunit ribosomal protein L37 [K17418]
MRPL38 (107501477): large subunit ribosomal protein L38 [K17419]
MRPL39 (107508541): large subunit ribosomal protein L39 [K17420]
MRPL41 (107503109): large subunit ribosomal protein L41 [K17422]
MRPL42 (107517184): large subunit ribosomal protein L42 [K17423]
MRPL43 (107497796): large subunit ribosomal protein L43 [K17424]
MRPL44 (107499077): large subunit ribosomal protein L44 [K17425; EC 3.1.26.-]
MRPL46 (107514180): large subunit ribosomal protein L46 [K17427]
MRPL47 (107501645): large subunit ribosomal protein L47 [K17428]
MRPL48 (107519129): large subunit ribosomal protein L48 [K17429]
MRPL49 (107497506): large subunit ribosomal protein L49 [K17430]
MRPL50 (107499581): large subunit ribosomal protein L50 [K17431]
MRPL51 (107519806): large subunit ribosomal protein L51 [K17432]
MRPL52 (107497998): large subunit ribosomal protein L52 [K17433]
MRPL53 (107502922): large subunit ribosomal protein L53 [K17434]
MRPL54 (107520146): large subunit ribosomal protein L54 [K17435]
MRPL55 (107509639): large subunit ribosomal protein L55 [K17436]
PTCD3 (107506057): pentatricopeptide repeat domain-containing protein 3 (small subunit ribosomal protein S39) [K17659]
